Lysine degradation - Clostridioides difficile 630
KEGG pathway pdc00310
Organism: Clostridioides difficile 630 (Prokaryotes > Bacteria > Clostridia > Clostridioides)
Projected from a reference pathway through KEGG orthologs, so not all of it need apply to this organism.
Class: Metabolism > Amino acid metabolism

## Reactions
Acetoacetyl-CoA => Acetyl-CoA. 2 Acetyl-CoA <=> CoA + Acetoacetyl-CoA (R00238, EC 2.3.1.9). Catalysed by acetyl-CoA C-acetyltransferase: thlA1 (CDIF630_01199), thlA2 (CDIF630_02930), CDIF630_03255.
L-Lysine <=> D-Lysine (R00460, EC 5.1.1.10). Catalysed by amino-acid racemase: racX (CDIF630_02249), CDIF630_02489.
Enzyme N6-(dihydrolipoyl)lysine => Enzyme N6-(lipoyl)lysine. Enzyme N6-(dihydrolipoyl)lysine + NAD+ <=> Enzyme N6-(lipoyl)lysine + NADH + H+ (R07618, EC 1.8.1.4). Catalysed by dihydrolipoyl dehydrogenase: acoL (CDIF630_00101), lpdA (CDIF630_00839).
Acetoacetate + Butanoyl-CoA => Acetoacetyl-CoA. Butanoyl-CoA + Acetoacetate <=> Butanoic acid + Acetoacetyl-CoA (R01365, EC 2.8.3.9). Catalysed by acetate CoA/acetoacetate CoA-transferase alpha subunit: ctfA (CDIF630_02931); acetate CoA/acetoacetate CoA-transferase beta subunit: ctfB (CDIF630_02932).
(2R,5S)-2,5-Diaminohexanoate <=> 2-Amino-5-oxohexanoate. (2R,5S)-2,5-Diaminohexanoate + H2O + NAD+ <=> 2-Amino-5-oxohexanoate + Ammonia + NADH + H+ (R04687, EC 1.4.1.12). Catalysed by 2,4-diaminopentanoate dehydrogenase: ord (CDIF630_00570).
(2R,5S)-2,5-Diaminohexanoate <=> 2-Amino-5-oxohexanoate. (2R,5S)-2,5-Diaminohexanoate + H2O + NADP+ <=> 2-Amino-5-oxohexanoate + Ammonia + NADPH + H+ (R04688, EC 1.4.1.12). Catalysed by 2,4-diaminopentanoate dehydrogenase: ord.
4-Trimethylammoniobutanal => 4-Trimethylammoniobutanoate. 4-Trimethylammoniobutanal + NAD+ + H2O <=> 4-Trimethylammoniobutanoate + NADH + H+ (R03283, EC 1.2.1.3). Catalysed by aldehyde dehydrogenase (NAD+): aldH (CDIF630_02439).
